Lysine biosynthesis - Candidatus Kinetoplastidibacterium kentomonadis
KEGG pathway kso00300
Organism: Candidatus Kinetoplastidibacterium kentomonadis (Prokaryotes > Bacteria > Betaproteobacteria > Kinetoplastidibacterium)
The steps and any description are KEGG's general ones. This genome's genes are matched to them by orthology.
Class: Metabolism > Amino acid metabolism

Lysine biosynthesis, succinyl-DAP pathway, aspartate => lysine (module M00016, complete in this genome)
(1) L-Aspartate => 4-Phospho-L-aspartate. ATP + L-Aspartate <=> ADP + 4-Phospho-L-aspartate (R00480, EC 2.7.2.4). Catalysed by aspartate kinase: CKSOR_00168.
(2) 4-Phospho-L-aspartate => L-Aspartate 4-semialdehyde. L-Aspartate 4-semialdehyde + Orthophosphate + NADP+ <=> 4-Phospho-L-aspartate + NADPH + H+ (R02291, EC 1.2.1.11). Catalysed by aspartate-semialdehyde dehydrogenase: asd (CKSOR_00213).
(3) L-Aspartate 4-semialdehyde => (2S,4S)-4-Hydroxy-2,3,4,5-tetrahydrodipicolinate. L-Aspartate 4-semialdehyde + Pyruvate <=> (2S,4S)-4-Hydroxy-2,3,4,5-tetrahydrodipicolinate + H2O (R10147, EC 4.3.3.7). Catalysed by 4-hydroxy-tetrahydrodipicolinate synthase: dapA (CKSOR_00157).
(4) (2S,4S)-4-Hydroxy-2,3,4,5-tetrahydrodipicolinate => 2,3,4,5-Tetrahydrodipicolinate. 2,3,4,5-Tetrahydrodipicolinate + NAD+ + H2O <=> (2S,4S)-4-Hydroxy-2,3,4,5-tetrahydrodipicolinate + NADH + H+ (R04198, EC 1.17.1.8). Catalysed by 4-hydroxy-tetrahydrodipicolinate reductase: dapB (CKSOR_00511). Alternatively: 2,3,4,5-Tetrahydrodipicolinate + NADP+ + H2O <=> (2S,4S)-4-Hydroxy-2,3,4,5-tetrahydrodipicolinate + NADPH + H+ (R04199, EC 1.17.1.8). Catalysed by 4-hydroxy-tetrahydrodipicolinate reductase: dapB.
(5) 2,3,4,5-Tetrahydrodipicolinate => N-Succinyl-2-L-amino-6-oxoheptanedioate. Succinyl-CoA + 2,3,4,5-Tetrahydrodipicolinate + H2O <=> CoA + N-Succinyl-2-L-amino-6-oxoheptanedioate (R04365, EC 2.3.1.117). Catalysed by 2,3,4,5-tetrahydropyridine-2,6-dicarboxylate N-succinyltransferase: dapD (CKSOR_00228).
(6) N-Succinyl-2-L-amino-6-oxoheptanedioate <=> N-Succinyl-LL-2,6-diaminoheptanedioate. N-Succinyl-LL-2,6-diaminoheptanedioate + 2-Oxoglutarate <=> N-Succinyl-2-L-amino-6-oxoheptanedioate + L-Glutamate (R04475, EC 2.6.1.17). Catalysed by acetylornithine/N-succinyldiaminopimelate aminotransferase: argD (CKSOR_00005); N-succinyldiaminopimelate aminotransferase: dapL (CKSOR_00229).
(7) N-Succinyl-LL-2,6-diaminoheptanedioate => LL-2,6-Diaminoheptanedioate. N-Succinyl-LL-2,6-diaminoheptanedioate + H2O <=> Succinate + LL-2,6-Diaminoheptanedioate (R02734, EC 3.5.1.18). Catalysed by succinyl-diaminopimelate desuccinylase: dapE (CKSOR_00227).
(8) LL-2,6-Diaminoheptanedioate <=> meso-2,6-Diaminoheptanedioate (R02735, EC 5.1.1.7). Catalysed by diaminopimelate epimerase: dapF (CKSOR_00649).
(9) meso-2,6-Diaminoheptanedioate => L-Lysine. meso-2,6-Diaminoheptanedioate <=> L-Lysine + CO2 (R00451, EC 4.1.1.20). Catalysed by diaminopimelate decarboxylase: lysA (CKSOR_00667).

Further reactions
- 2-Oxoadipate <=> L-2-Aminoadipate. L-2-Aminoadipate + 2-Oxoglutarate <=> 2-Oxoadipate + L-Glutamate (R01939, EC 2.6.1.39). Catalysed by 2-aminoadipate transaminase: lysN (CKSOR_00659).
- meso-2,6-Diaminoheptanedioate => UDP-N-acetylmuramoyl-L-alanyl-gamma-D-glutamyl-meso-2,6-diaminopimelate. ATP + UDP-N-acetylmuramoyl-L-alanyl-D-glutamate + meso-2,6-Diaminoheptanedioate <=> ADP + Orthophosphate + UDP-N-acetylmuramoyl-L-alanyl-gamma-D-glutamyl-meso-2,6-diaminopimelate (R02788, EC 6.3.2.13). Catalysed by MurE/MurF fusion protein: murE (CKSOR_00556).
- UDP-N-acetylmuramoyl-L-alanyl-gamma-D-glutamyl-meso-2,6-diaminopimelate => UDP-N-acetylmuramoyl-L-alanyl-D-glutamyl-6-carboxy-L-lysyl-D-alanyl-D-alanine. ATP + UDP-N-acetylmuramoyl-L-alanyl-gamma-D-glutamyl-meso-2,6-diaminopimelate + D-Alanyl-D-alanine <=> ADP + Orthophosphate + UDP-N-acetylmuramoyl-L-alanyl-D-glutamyl-6-carboxy-L-lysyl-D-alanyl-D-alanine (R04617, EC 6.3.2.10). Catalysed by MurE/MurF fusion protein: murE.
- L-Homoserine <=> L-Aspartate 4-semialdehyde. L-Homoserine + NAD+ <=> L-Aspartate 4-semialdehyde + NADH + H+ (R01773, EC 1.1.1.3). Catalysed by homoserine dehydrogenase: hom (CKSOR_00351).
- L-Homoserine <=> L-Aspartate 4-semialdehyde. L-Homoserine + NADP+ <=> L-Aspartate 4-semialdehyde + NADPH + H+ (R01775, EC 1.1.1.3). Catalysed by homoserine dehydrogenase: hom.

Modules complete in this genome
- Lysine biosynthesis, succinyl-DAP pathway, aspartate => lysine (M00016)
